Organism: Luteimonas cucumeris. Proteins placed by automatic annotation (unreviewed entries).

Sub-pathway: S-adenosyl-L-methionine from L-methionine
Step 1 of 1: methionine adenosyltransferase (EC 2.5.1.6). Genes: metK (IP90_00548, A0A562LF84)
  L-methionine + ATP + H2O = S-adenosyl-L-methionine + phosphate + diphosphate [RHEA:21080]

Pathway: S-adenosyl-L-methionine biosynthesis (amino-acid biosynthesis) in Luteimonas cucumeris.
